Organism: Anthoceros agrestis
Source: MapMan bin assignment (PLAZA 5.0)

Genes assigned to this bin (1):
- AagrBONN_evm.TU.Sc2ySwM_228.1968

MapMan bin: Cell cycle organisation > mitosis and meiosis > metaphase to anaphase transition > Anaphase-Promoting Complex/Cyclosome (APC/C)-dependent ubiquitination > APC/C E3 ubiquitin protein ligase complex > arc lamp subcomplex > component APC7
Identifier: 13.3.3.1.1.2.3
Parent bin: Cell cycle organisation > mitosis and meiosis > metaphase to anaphase transition > Anaphase-Promoting Complex/Cyclosome (APC/C)-dependent ubiquitination > APC/C E3 ubiquitin protein ligase complex > arc lamp subcomplex
